Organism: Trebonia kvetii. Proteins placed by automatic annotation (unreviewed entries).

Sub-pathway: D-xylulose 5-phosphate from L-arabinose (bacterial route)
Step 1 of 3: L-arabinose isomerase (EC 5.3.1.4). Genes: araA (EAS64_37080, A0A6P2BND1), araA (EAS64_35680, A0A6P2BNY8), araA (EAS64_16590, A0A6P2BZA1), araA (EAS64_02555, A0A6P2C4I6)
  beta-L-arabinopyranose = L-ribulose [RHEA:14821]
Step 2 of 3: ribulokinase (EC 2.7.1.16). Genes: araB (EAS64_37105, A0A6P2BQS1), araB (EAS64_02565, A0A6P2C8I6)
  D-ribulose + ATP = D-ribulose 5-phosphate + ADP + H(+) [RHEA:17601]
  L-ribulose + ATP = L-ribulose 5-phosphate + ADP + H(+) [RHEA:22072]
Step 2 of 3: ribulokinase (EC 2.7.1.16). Genes: EAS64_16600 (A0A6P2BY14)
  L-ribulose + ATP = L-ribulose 5-phosphate + ADP + H(+) [RHEA:22072]

Pathway: L-arabinose degradation via L-ribulose (carbohydrate degradation) in Trebonia kvetii.
